Photosynthesis > photophosphorylation > photosystem I > PS-I complex
Carpinus fangiana, MapMan bin assignment (PLAZA 5.0)

Identifier: 1.1.4.2
Parent bin: Photosynthesis > photophosphorylation > photosystem I
Child terms with annotated genes: Photosynthesis > photophosphorylation > photosystem I > PS-I complex > apoprotein component PsaA (1); Photosynthesis > photophosphorylation > photosystem I > PS-I complex > component PsaK (1); Photosynthesis > photophosphorylation > photosystem I > PS-I complex > component PsaL (1); Photosynthesis > photophosphorylation > photosystem I > PS-I complex > component PsaN (1); Photosynthesis > photophosphorylation > photosystem I > PS-I complex > component PsaO (1); Photosynthesis > photophosphorylation > photosystem I > PS-I complex > apoprotein component PsaB (1); Photosynthesis > photophosphorylation > photosystem I > PS-I complex > component PsaD (1); Photosynthesis > photophosphorylation > photosystem I > PS-I complex > component PsaE (1); Photosynthesis > photophosphorylation > photosystem I > PS-I complex > component PsaF (1); Photosynthesis > photophosphorylation > photosystem I > PS-I complex > component PsaG (1); Photosynthesis > photophosphorylation > photosystem I > PS-I complex > component PsaH (1)

Photosynthesis > photophosphorylation > photosystem I > PS-I complex > apoprotein component PsaA (1):
- Cfa021578

Photosynthesis > photophosphorylation > photosystem I > PS-I complex > component PsaK (1):
- Cfa000859

Photosynthesis > photophosphorylation > photosystem I > PS-I complex > component PsaL (1):
- Cfa006268

Photosynthesis > photophosphorylation > photosystem I > PS-I complex > component PsaN (1):
Cfa002897

Photosynthesis > photophosphorylation > photosystem I > PS-I complex > component PsaO (1):
Cfa009983

Photosynthesis > photophosphorylation > photosystem I > PS-I complex > apoprotein component PsaB (1):
Cfa021578

Photosynthesis > photophosphorylation > photosystem I > PS-I complex > component PsaD (1):
Cfa015626

Photosynthesis > photophosphorylation > photosystem I > PS-I complex > component PsaE (1):
Cfa002510

Photosynthesis > photophosphorylation > photosystem I > PS-I complex > component PsaF (1):
Cfa000743

Photosynthesis > photophosphorylation > photosystem I > PS-I complex > component PsaG (1):
- Cfa016959

Photosynthesis > photophosphorylation > photosystem I > PS-I complex > component PsaH (1):
Cfa002093
